Pathway: Phenylalanine metabolism - Methanococcoides burtonii
KEGG pathway mbu00360
Organism: Methanococcoides burtonii (Prokaryotes > Archaea > Methanobacteriota > Methanococcoides)
Genes are placed on KEGG's reference pathway by orthology. The organism may not use every step.
Class: Metabolism > Amino acid metabolism

[Reactions]
Phenylacetic acid => Phenylacetyl-CoA. ATP + Phenylacetic acid + CoA <=> AMP + Diphosphate + Phenylacetyl-CoA (R02539, EC 6.2.1.30). Catalysed by phenylacetate-CoA ligase: Mbur_0207, Mbur_0339, Mbur_0760.
Phenylacetyl-CoA => Phenylacetic acid. Phenylacetyl-CoA + H2O <=> Phenylacetic acid + CoA (R09840, EC 3.1.2.-). Catalysed by acyl-CoA thioesterase: Mbur_1555.
Phenylpyruvate <=> L-Phenylalanine. L-Phenylalanine + 2-Oxoglutarate <=> Phenylpyruvate + L-Glutamate (R00694, EC 2.6.1.1, 2.6.1.9). Catalysed by aspartate aminotransferase: Mbur_0428, Mbur_1888; histidinol-phosphate aminotransferase: hisC (Mbur_2203).
